EMBL GEMs Thioclava atlantica 13D2W 2: Valine, leucine, and isoleucine metabolism
Organism: Thioclava atlantica 13D2W 2
15 reactions and 16 genes.
The model file names no subsystems; reactions are grouped by the subsystem or pathway that their identifiers have in BiGG, VMH, KEGG or MetaCyc, so a group may be only a fragment of its pathway.

1. Acetolactate synthase, EC 2.2.1.6
   H+ + 2 Pyruvate → (S)-2-Acetolactate + CO2  (cytosol)
   Genes: WP_038148417.1 and WP_038148419.1

2. Ketol-acid reductoisomerase (2,3-dihydroxy-3-methylbutanoate), EC 1.1.1.86
   (R)-2,3-Dihydroxy-3-methylbutanoate + NADP+ ⇌ (S)-2-Acetolactate + H+ + NADPH  (cytosol)
   Genes: WP_038147650.1

3. Dihydroxy-acid dehydratase (2,3-dihydroxy-3-methylbutanoate), EC 4.2.1.9
   (R)-2,3-Dihydroxy-3-methylbutanoate → 3-Methyl-2-oxobutanoate + H2O  (cytosol)
   Genes: WP_038142467.1 or WP_038143936.1 or WP_038148744.1 or WP_063137149.1

4. 2-isopropylmalate synthase, EC 2.3.3.13
   3-Methyl-2-oxobutanoate + Acetyl-CoA + H2O → 3-Carboxy-3-hydroxy-4-methylpentanoate + CoA + H+  (cytosol)
   Genes: WP_038145321.1 or WP_038148375.1

5. 2-isopropylmalate hydratase, EC 4.2.1.33
   2-Isopropylmaleate + H2O ⇌ 3-Carboxy-3-hydroxy-4-methylpentanoate  (cytosol)
   Genes: WP_038145662.1 or (WP_038145659.1 and WP_038145662.1)

6. Valine transaminase, EC 2.6.1.6
   2-Oxoglutarate + L-Valine ⇌ 3-Methyl-2-oxobutanoate + L-Glutamate  (cytosol)
   Genes: WP_038142823.1 or WP_038145038.1

7. Isoleucine transaminase, EC 2.6.1.42
   2-Oxoglutarate + L-Isoleucine ⇌ (S)-3-Methyl-2-oxopentanoate + L-Glutamate  (cytosol)
   Genes: WP_038142823.1 or WP_038145038.1

8. Leucine transaminase (irreversible), EC 2.6.1.67
   4-Methyl-2-oxopentanoate + L-Glutamate → 2-Oxoglutarate + L-Leucine  (cytosol)
   Genes: WP_038142823.1 or WP_038145038.1

9. 3-isopropylmalate dehydrogenase, EC 1.1.1.85
   3-Carboxy-2-hydroxy-4-methylpentanoate + NAD+ → 3-Carboxy-4-methyl-2-oxopentanoate + H+ + NADH  (cytosol)
   Genes: WP_038145654.1

10. 2-Oxo-4-methyl-3-carboxypentanoate decarboxylation, EC 1.1.1.85
   3-Carboxy-4-methyl-2-oxopentanoate + H+ → 4-Methyl-2-oxopentanoate + CO2  (cytosol)
   Genes: none (spontaneous)

11. 3-isopropylmalate dehydratase, EC 4.2.1.33
   3-Carboxy-2-hydroxy-4-methylpentanoate ⇌ 2-Isopropylmaleate + H2O  (cytosol)
   Genes: WP_038145662.1 or (WP_038145659.1 and WP_038145662.1)

12. L-threonine deaminase, EC 4.3.1.19
   L-Threonine → 2-Oxobutanoate + Ammonium  (cytosol)
   Genes: WP_038145873.1 or WP_038148928.1

13. 2-aceto-2-hydroxybutanoate synthase, EC 2.2.1.6
   2-Oxobutanoate + H+ + Pyruvate → (S)-2-Aceto-2-hydroxybutanoate + CO2  (cytosol)
   Genes: WP_038148417.1 and WP_038148419.1

14. Ketol-acid reductoisomerase (2-Acetolactate), EC 1.1.1.86
   (S)-2-Aceto-2-hydroxybutanoate + H+ + NADPH ⇌ (R)-2,3-Dihydroxy-3-methylpentanoate + NADP+  (cytosol)
   Genes: WP_038147650.1

15. Dihydroxy-acid dehydratase (2,3-dihydroxy-3-methylpentanoate), EC 4.2.1.9
   (R)-2,3-Dihydroxy-3-methylpentanoate → (S)-3-Methyl-2-oxopentanoate + H2O  (cytosol)
   Genes: WP_038142467.1 or WP_038143936.1 or WP_038148744.1 or WP_063137149.1

Genes: WP_038148417.1, WP_038148419.1, WP_038142467.1, WP_038143936.1, WP_038148744.1, WP_063137149.1, WP_038142823.1, WP_038145038.1, WP_038145654.1, WP_038145662.1, WP_038145659.1, WP_038145321.1, WP_038148375.1, WP_038147650.1, WP_038145873.1, WP_038148928.1